# Sphingolipid metabolism - Bifidobacterium catenulatum subsp. kashiwanohense JCM 15439 = DSM 21854
KEGG pathway bks00600
Organism: Bifidobacterium catenulatum subsp. kashiwanohense JCM 15439 = DSM 21854 (Prokaryotes > Bacteria > Actinomycetota > Bifidobacterium)
Derived from the reference map by orthology, which does not show that the pathway is active here.
Class: Metabolism > Lipid metabolism

[Reactions]
  Digalactosylceramide => Galactosylceramide. Digalactosylceramide + H2O <=> Galactosylceramide + D-Galactose (R04019, EC 3.2.1.22). Catalysed by alpha-galactosidase: BBKW_1788, BBKW_1864, BBKW_1856.
  Glucosylceramide => N-Acylsphingosine. Glucosylceramide + H2O <=> D-Glucose + N-Acylsphingosine (R01498, EC 3.2.1.45). Catalysed by glucosylceramidase: BBKW_1503.
  Lactosylceramide => Glucosylceramide. Lactosylceramide + H2O <=> Glucosylceramide + D-Galactose (R03355, EC 3.2.1.23). Catalysed by beta-galactosidase: BBKW_1830.
  alpha-D-Galactosyl-(1->4)-beta-D-galactosyl-(1->4)-beta-D-glucosyl-(1<->1)-ceramide => Lactosylceramide. alpha-D-Galactosyl-(1->4)-beta-D-galactosyl-(1->4)-beta-D-glucosyl-(1<->1)-ceramide + H2O <=> D-Galactose + Lactosylceramide (R03618, EC 3.2.1.22). Catalysed by alpha-galactosidase: BBKW_1788, BBKW_1864, BBKW_1856.
  D-Glucosylsphingosine => Sphingosine. D-Glucosylsphingosine + H2O <=> D-Glucose + Sphingosine (R13178, EC 3.2.1.45). Catalysed by glucosylceramidase: BBKW_1503.
